A KEGG organism pathway
Organism: Sphaerospermopsis kisseleviana (Prokaryotes > Bacteria > Cyanobacteriota > Sphaerospermopsis)
Projected from a reference pathway through KEGG orthologs, so not all of it need apply to this organism.
Only part of this genome's gene assignments is listed here.

Genes
NIES73_17820: dihydrofolate reductase region [K00287; EC 1.5.1.3]
NIES73_09170: methionine synthase [K00548; EC 2.1.1.13]
NIES73_37620: thymidylate synthase [K00560; EC 2.1.1.45]
NIES73_25140: serine hydroxymethyltransferase [K00600; EC 2.1.2.1]
NIES73_31140: 5-formyltetrahydrofolate cyclo-ligase [K01934; EC 6.3.3.2]

This pathway is Folate transport and metabolism - Sphaerospermopsis kisseleviana.
KEGG pathway skv04981
Class: Organismal Systems > Digestive system
